Organism: Quercus lobata
Source: MapMan bin assignment (PLAZA 5.0)

Genes assigned to this bin (14):
- BRI1 (Leucine-rich receptor-like protein kinase family protein)
- BRL1 (BRI1 like)
- BRL2 (BRI1-like 2)
- EMS1 (Leucine-rich repeat transmembrane protein kinase)
- LOC115963147 (probable LRR receptor-like serine/threonine-protein kinase At1g74360)
- LOC115963259 (probable LRR receptor-like serine/threonine-protein kinase At1g74360)
- LOC115973422 (probable LRR receptor-like serine/threonine-protein kinase At1g74360)
- LOC115973423 (probable LRR receptor-like serine/threonine-protein kinase At1g74360)
- LOC115975528 (putative serine/threonine-protein kinase)
- LOC115987012 (leucine-rich repeat receptor protein kinase EMS1-like)
- PSKR1 (phytosulfokin receptor 1)
- PSKR2 (phytosylfokine-alpha receptor 2)
- PSY1R (Leucine-rich receptor-like protein kinase family protein)
- QL04p072688

MapMan bin: Protein modification > phosphorylation > TKL protein kinase superfamily > LRR-X protein kinase families > protein kinase (LRR-Xb)
Identifier: 18.4.1.10.2
Parent bin: Protein modification > phosphorylation > TKL protein kinase superfamily > LRR-X protein kinase families
